Organism: Spirodela polyrhiza
Source: MapMan bin assignment (PLAZA 5.0)

Genes assigned to this bin (3):
- Spipo13G0040500
- Spipo20G0002000
- Spipo7G0067800

MapMan bin: Protein biosynthesis > ribosome biogenesis > small ribosomal subunit (SSU) > SSU proteome > component RPS27
Identifier: 17.1.3.1.28
Parent bin: Protein biosynthesis > ribosome biogenesis > small ribosomal subunit (SSU) > SSU proteome
